# Sulfur relay system - Riemerella columbina
KEGG pathway rcl04122
Organism: Riemerella columbina (Prokaryotes > Bacteria > Bacteroidota > Riemerella)
Projected from a reference pathway through KEGG orthologs, so not all of it need apply to this organism.
Class: Genetic Information Processing > Folding, sorting and degradation

Interactions and regulation (reference wiring, genes placed by orthology)
Key: -> activation, -| inhibition, => induced expression, =| repressed expression, --- binding, -+- dissociation, ..> indirect effect, -/- lost interaction, ... state change.
NYR17_04770 [iscS] -> NYR17_08790 [TST]

Genes
NYR17_04770: cysteine desulfurase [K04487; EC 2.8.1.7]
NYR17_08790: sulfurtransferase [K01011; EC 2.8.1.1, 2.8.1.2]
mnmA (NYR17_01345): tRNA 2-thiouridine(34) synthase MnmA [K00566; EC 2.8.1.13]
